Organism: Jeotgalibacillus soli. Proteins placed by automatic annotation (unreviewed entries).

Member: D-alanine--D-alanine ligase (EC 6.3.2.4). Genes: ddl (KP78_05600, A0A0C2RPI7)
  2 D-alanine + ATP = D-alanyl-D-alanine + ADP + phosphate + H(+) [RHEA:11224]
Member: UDP-N-acetylmuramate dehydrogenase (EC 1.3.1.98). Genes: murB (KP78_23400, A0A0C2VJY7)
  UDP-N-acetyl-alpha-D-muramate + NADP(+) = UDP-N-acetyl-3-O-(1-carboxyvinyl)-alpha-D-glucosamine + NADPH + H(+) [RHEA:12248]
Member: glutamate racemase (EC 5.1.1.3). Genes: murI (KP78_35850, A0A0C2VJF3)
  L-glutamate = D-glutamate [RHEA:12813]
Member: UDP-N-acetylmuramoyl-L-alanine--D-glutamate ligase (EC 6.3.2.9). Genes: murD (KP78_23380, A0A0C2RSQ2)
  UDP-N-acetyl-alpha-D-muramoyl-L-alanine + D-glutamate + ATP = UDP-N-acetyl-alpha-D-muramoyl-L-alanyl-D-glutamate + ADP + phosphate + H(+) [RHEA:16429]
Member: UDP-N-acetylglucosamine 1-carboxyvinyltransferase (EC 2.5.1.7). Genes: murA (KP78_12470, A0A0C2S6W2), murA (KP78_12140, A0A0C2VZC9)
  phosphoenolpyruvate + UDP-N-acetyl-alpha-D-glucosamine = UDP-N-acetyl-3-O-(1-carboxyvinyl)-alpha-D-glucosamine + phosphate [RHEA:18681]
Member: UDP-N-acetylmuramate--L-alanine ligase (EC 6.3.2.8). Genes: murC (KP78_37090, A0A0C2R0N7)
  UDP-N-acetyl-alpha-D-muramate + L-alanine + ATP = UDP-N-acetyl-alpha-D-muramoyl-L-alanine + ADP + phosphate + H(+) [RHEA:23372]
Member: UDP-N-acetylmuramoyl-L-alanyl-D-glutamate--2,6-diaminopimelate ligase (EC 6.3.2.13). Genes: murE (KP78_23360, A0A0C2V759)
  UDP-N-acetyl-alpha-D-muramoyl-L-alanyl-D-glutamate + meso-2,6-diaminopimelate + ATP = UDP-N-acetyl-alpha-D-muramoyl-L-alanyl-gamma-D-glutamyl-meso-2,6-diaminopimelate + ADP + phosphate + H(+) [RHEA:23676]
Member: UDP-N-acetylmuramoyl-tripeptide--D-alanyl-D-alanine ligase (EC 6.3.2.10). Genes: murF (KP78_05610, A0A0C2W6I5)
  D-alanyl-D-alanine + UDP-N-acetyl-alpha-D-muramoyl-L-alanyl-gamma-D-glutamyl-meso-2,6-diaminopimelate + ATP = UDP-N-acetyl-alpha-D-muramoyl-L-alanyl-gamma-D-glutamyl-meso-2,6-diaminopimeloyl-D-alanyl-D-alanine + ADP + phosphate + H(+) [RHEA:28374]
Member: phospho-N-acetylmuramoyl-pentapeptide-transferase (EC 2.7.8.13). Genes: mraY (KP78_23370, A0A0C2VLB2)
  UDP-N-acetyl-alpha-D-muramoyl-L-alanyl-gamma-D-glutamyl-meso-2,6-diaminopimeloyl-D-alanyl-D-alanine + di-trans,octa-cis-undecaprenyl phosphate = di-trans,octa-cis-undecaprenyl diphospho-N-acetyl-alpha-D-muramoyl-L-alanyl-D-glutamyl-meso-2,6-diaminopimeloyl-D-alanyl-D-alanine + UMP [RHEA:28386]
Member: undecaprenyldiphospho-muramoylpentapeptide beta-N-acetylglucosaminyltransferase (EC 2.4.1.227). Genes: murG (KP78_30740, A0A0C2R1D5)
  di-trans,octa-cis-undecaprenyl diphospho-N-acetyl-alpha-D-muramoyl-L-alanyl-D-glutamyl-meso-2,6-diaminopimeloyl-D-alanyl-D-alanine + UDP-N-acetyl-alpha-D-glucosamine = di-trans,octa-cis-undecaprenyl diphospho-[N-acetyl-alpha-D-glucosaminyl-(1->4)]-N-acetyl-alpha-D-muramoyl-L-alanyl-D-glutamyl-meso-2,6-diaminopimeloyl-D-alanyl-D-alanine + UDP + H(+) [RHEA:31227]
Other members. Genes: murE (KP78_21940, A0A0C2R6G1), KP78_32220 (A0A0C2VJT2), KP78_29670 (A0A0C2VN39), KP78_00030 (A0A0C2VUP9)

Pathway: peptidoglycan biosynthesis (cell wall biogenesis) in Jeotgalibacillus soli.
